A KEGG organism pathway
Organism: Lachancea thermotolerans (Eukaryotes > Fungi > Ascomycetes > Saccharomycetes)
Genes are placed on KEGG's reference pathway by orthology. The organism may not use every step.

Reaction sequence 1
1) Pyruvate + Thiamin diphosphate => 2-(alpha-Hydroxyethyl)thiamine diphosphate. Pyruvate + Thiamin diphosphate <=> 2-(alpha-Hydroxyethyl)thiamine diphosphate + CO2 (R00014, EC 1.2.4.1). Catalysed by pyruvate dehydrogenase E1 component subunit alpha: KLTH0G14058g; pyruvate dehydrogenase E1 component subunit beta: KLTH0H06512g.
2) 2-(alpha-Hydroxyethyl)thiamine diphosphate + Enzyme N6-(lipoyl)lysine <=> [Dihydrolipoyllysine-residue acetyltransferase] S-acetyldihydrolipoyllysine + Thiamin diphosphate (R03270, EC 1.2.4.1). Catalysed by pyruvate dehydrogenase E1 component subunit alpha: KLTH0G14058g; pyruvate dehydrogenase E1 component subunit beta: KLTH0H06512g.
3) [Dihydrolipoyllysine-residue acetyltransferase] S-acetyldihydrolipoyllysine <=> Acetyl-CoA + Enzyme N6-(dihydrolipoyl)lysine. Acetyl-CoA + Enzyme N6-(dihydrolipoyl)lysine <=> CoA + [Dihydrolipoyllysine-residue acetyltransferase] S-acetyldihydrolipoyllysine (R02569, EC 2.3.1.12). Catalysed by pyruvate dehydrogenase E2 component (dihydrolipoyllysine-residue acetyltransferase): KLTH0G08998g.
* Alternative to steps 1-3: Pyruvate => Acetyl-CoA. Pyruvate + CoA + NAD+ <=> Acetyl-CoA + CO2 + NADH + H+ (R00209, EC 1.2.1.104). Catalysed by pyruvate dehydrogenase E1 component subunit alpha: KLTH0G14058g; pyruvate dehydrogenase E1 component subunit beta: KLTH0H06512g; dihydrolipoyl dehydrogenase: KLTH0A02992g; pyruvate dehydrogenase E2 component (dihydrolipoyllysine-residue acetyltransferase): KLTH0G08998g.
4) Enzyme N6-(dihydrolipoyl)lysine <=> Enzyme N6-(lipoyl)lysine. Enzyme N6-(dihydrolipoyl)lysine + NAD+ <=> Enzyme N6-(lipoyl)lysine + NADH + H+ (R07618, EC 1.8.1.4). Catalysed by dihydrolipoyl dehydrogenase: KLTH0A02992g.

Further reactions
* Oxaloacetate <=> (S)-Malate. (S)-Malate + NAD+ <=> Oxaloacetate + NADH + H+ (R00342, EC 1.1.1.37). Catalysed by malate dehydrogenase: KLTH0C01188g, KLTH0E09614g, KLTH0F18854g.
* Phosphoenolpyruvate => Pyruvate. ATP + Pyruvate <=> ADP + Phosphoenolpyruvate (R00200, EC 2.7.1.40). Catalysed by pyruvate kinase: KLTH0D01496g.
* Acetyl-CoA => Acetate. Acetyl-CoA + H2O <=> CoA + Acetate (R00227, EC 3.1.2.1). Catalysed by acetyl-CoA hydrolase: KLTH0H08338g.
* Acetate <=> Acetyl adenylate. ATP + Acetate <=> Diphosphate + Acetyl adenylate (R00316, EC 6.2.1.1). Catalysed by acetyl-CoA synthetase: KLTH0G11198g.
* Acetyl adenylate <=> Acetyl-CoA. Acetyl adenylate + CoA <=> AMP + Acetyl-CoA (R00236, EC 6.2.1.1). Catalysed by acetyl-CoA synthetase: KLTH0G11198g.
* Acetyl-CoA => Acetoacetyl-CoA. 2 Acetyl-CoA <=> CoA + Acetoacetyl-CoA (R00238, EC 2.3.1.9). Catalysed by acetyl-CoA C-acetyltransferase: KLTH0E11154g.
* Acetyl-CoA => (R)-2-Hydroxybutane-1,2,4-tricarboxylate. Acetyl-CoA + H2O + 2-Oxoglutarate <=> (R)-2-Hydroxybutane-1,2,4-tricarboxylate + CoA (R00271, EC 2.3.3.14). Catalysed by homocitrate synthase: KLTH0E12848g, KLTH0H02486g.
* Acetyl-CoA => (S)-Malate. (S)-Malate + CoA <=> Acetyl-CoA + H2O + Glyoxylate (R00472, EC 2.3.3.9). Catalysed by malate synthase: KLTH0E09856g.
* (S)-Malate <=> Pyruvate. (S)-Malate + NAD+ <=> Pyruvate + CO2 + NADH + H+ (R00214, EC 1.1.1.38). Catalysed by malate dehydrogenase (oxaloacetate-decarboxylating): KLTH0D06732g.
* Pyruvate => Oxaloacetate. ATP + Pyruvate + HCO3- <=> ADP + Orthophosphate + Oxaloacetate (R00344, EC 6.4.1.1). Catalysed by pyruvate carboxylase: KLTH0H06600g.
* Acetyl-CoA => Malonyl-CoA. ATP + Acetyl-CoA + HCO3- <=> ADP + Orthophosphate + Malonyl-CoA (R00742, EC 6.4.1.2). Catalysed by acetyl-CoA carboxylase / biotin carboxylase 1: KLTH0A06050g.
* Acetyl-CoA => alpha-Isopropylmalate. alpha-Isopropylmalate + CoA <=> Acetyl-CoA + 3-Methyl-2-oxobutanoic acid + H2O (R01213, EC 2.3.3.13). Catalysed by 2-isopropylmalate synthase: KLTH0D09152g.
* (R)-Lactate => Pyruvate. (R)-Lactate + 2 Ferricytochrome c <=> Pyruvate + 2 Ferrocytochrome c + 2 H+ (R00197, EC 1.1.2.4). Catalysed by D-lactate dehydrogenase (cytochrome): KLTH0B04774g, KLTH0G04532g.
* Pyruvate => (R)-Lactate. Pyruvate + (R)-2-Hydroxyglutarate <=> (R)-Lactate + 2-Oxoglutarate (R11593, EC 1.1.99.40). Catalysed by (R)-2-hydroxyglutarate---pyruvate transhydrogenase: KLTH0A05280g.
* Oxaloacetate <=> Phosphoenolpyruvate. ATP + Oxaloacetate <=> ADP + Phosphoenolpyruvate + CO2 (R00341, EC 4.1.1.49). Catalysed by phosphoenolpyruvate carboxykinase (ATP): KLTH0E00902g.
* Phosphoenolpyruvate => Pyruvate. Nucleoside triphosphate + Pyruvate <=> NDP + Phosphoenolpyruvate (R02320, EC 2.7.1.40). Catalysed by pyruvate kinase: KLTH0D01496g.
* (S)-Malate <=> Fumarate. (S)-Malate <=> Fumarate + H2O (R01082, EC 4.2.1.2). Catalysed by fumarate hydratase, class II: KLTH0C11462g.
* (S)-Lactate => Pyruvate. (S)-Lactate + 2 Ferricytochrome c <=> Pyruvate + 2 Ferrocytochrome c + 2 H+ (R00196, EC 1.1.2.3). Catalysed by L-lactate dehydrogenase (cytochrome): KLTH0C11770g, KLTH0C11858g.
* (S)-Lactate => Acetate. (S)-Lactate + Oxygen <=> Acetate + CO2 + H2O (R00319, EC 1.13.12.4). Catalysed by lactate 2-monooxygenase: KLTH0H16148g.
* (S)-Lactate <=> Pyruvate. (S)-Lactate + NAD+ <=> Pyruvate + NADH + H+ (R00703, EC 1.1.1.27). Catalysed by L-lactate dehydrogenase: KLTH0D00440g, KLTH0G19536g, KLTH0G19558g.
* Ethanol <=> Acetaldehyde. Ethanol + NADP+ <=> Acetaldehyde + NADPH + H+ (R00746, EC 1.1.1.2). Catalysed by alcohol dehydrogenase (NADP+): KLTH0B04972g, KLTH0E07964g.
* Acetaldehyde <=> Acetate. Acetaldehyde + NAD+ + H2O <=> Acetate + NADH + H+ (R00710, EC 1.2.1.3). Catalysed by aldehyde dehydrogenase (NAD+): KLTH0A04796g, KLTH0D00682g, KLTH0D04576g, KLTH0E12210g, KLTH0F09658g, KLTH0F09680g.
* Ethanol <=> Acetaldehyde. Ethanol + NAD+ <=> Acetaldehyde + NADH + H+ (R00754, EC 1.1.1.1). Catalysed by S-(hydroxymethyl)glutathione dehydrogenase / alcohol dehydrogenase: KLTH0H01254g; alcohol dehydrogenase, propanol-preferring: KLTH0A00418g, KLTH0D05588g, KLTH0E05588g, KLTH0G15686g.
* (R)-S-Lactoylglutathione => (R)-Lactate. (R)-S-Lactoylglutathione + H2O <=> Glutathione + (R)-Lactate (R01736, EC 3.1.2.6). Catalysed by hydroxyacylglutathione hydrolase: KLTH0F16896g.
* Methylglyoxal <=> (S)-Lactaldehyde. (S)-Lactaldehyde + NADP+ <=> Methylglyoxal + NADPH + H+ (R02260, EC 1.1.1.283). Catalysed by NADPH-dependent methylglyoxal reductase: KLTH0B06182g, KLTH0B06402g, KLTH0E09680g, KLTH0F04026g.
* (R)-S-Lactoylglutathione <=> Methylglyoxal. (R)-S-Lactoylglutathione <=> Glutathione + Methylglyoxal (R02530, EC 4.4.1.5). Catalysed by lactoylglutathione lyase: KLTH0A05896g.

Compounds on the reference map, across all species
Pyruvate; Acetyl-CoA; Acetate; Oxaloacetate; Succinate; Formate; Thiamin diphosphate; Phosphoenolpyruvate; Malonyl-CoA; Acetaldehyde; Fumarate; (S)-Malate; (S)-Lactate; Acetyl phosphate; (R)-Lactate; Acetoacetyl-CoA; (S)-Lactaldehyde; Ethanol; Methylglyoxal; (R)-Lactaldehyde; (R)-2-Hydroxybutane-1,2,4-tricarboxylate; (R)-2-Ethylmalate; alpha-Isopropylmalate; Acetylenedicarboxylate; (R)-S-Lactoylglutathione; 2-Hydroxyethylenedicarboxylate; 2-(alpha-Hydroxyethyl)thiamine diphosphate; Acetyl adenylate; 2-Propylmalate; Enzyme N6-(lipoyl)lysine; Enzyme N6-(dihydrolipoyl)lysine; [Dihydrolipoyllysine-residue acetyltransferase] S-acetyldihydrolipoyllysine

The pathway described above: Pyruvate metabolism - Lachancea thermotolerans
KEGG pathway lth00620
Class: Metabolism > Carbohydrate metabolism

Modules complete in this genome
* Pyruvate oxidation, pyruvate => acetyl-CoA (M00307)

Related pathways
* Glycolysis / Gluconeogenesis; Citrate cycle (TCA cycle); Fatty acid biosynthesis; Alanine, aspartate and glutamate metabolism; Glycine, serine and threonine metabolism; Valine, leucine and isoleucine biosynthesis; Lysine biosynthesis; Glyoxylate and dicarboxylate metabolism; Propanoate metabolism; Butanoate metabolism; Nicotinate and nicotinamide metabolism
